One subsystem of EMBL GEMs actinobacterium LLX17, a genome-scale metabolic model of actinobacterium LLX17: 68 reactions and 45 genes.
The model file names no subsystems; reactions are grouped by the subsystem or pathway that their identifiers have in BiGG, VMH, KEGG or MetaCyc, so a group may be only a fragment of its pathway.

- Adenosine + H+ + H2O => Inosine + Ammonium in the cytosol. Adenosine deaminase (EC 3.5.4.4), encoded by WP_023646871.1 or WP_023647565.1.
- Inosine + Phosphate <=> Hypoxanthine + Alpha-D-Ribose 1-phosphate in the cytosol. Purine-nucleoside phosphorylase (Inosine) (EC 2.4.2.15), encoded by WP_023646866.1.
- Hypoxanthine + 5-Phospho-alpha-D-ribose 1-diphosphate => IMP + Diphosphate in the cytosol. Hypoxanthine phosphoribosyltransferase (Hypoxanthine) (EC 2.4.2.8), encoded by WP_023645038.1.
- Deoxyinosine + Phosphate <=> 2-Deoxy-D-ribose 1-phosphate + Hypoxanthine in the cytosol. Purine-nucleoside phosphorylase (Deoxyinosine) (EC 2.4.2.4), encoded by WP_023646866.1.
- Deoxyadenosine + Phosphate <=> 2-Deoxy-D-ribose 1-phosphate + Adenine in the cytosol. Purine-nucleoside phosphorylase (Deoxyadenosine) (EC 2.4.2.1), encoded by WP_023646866.1.
- Deoxyguanosine + Phosphate <=> 2-Deoxy-D-ribose 1-phosphate + Guanine in the cytosol. Purine-nucleoside phosphorylase (Deoxyguanosine) (EC 2.4.2.4), encoded by WP_023646866.1.
- Phosphate + Thymidine <=> 2-Deoxy-D-ribose 1-phosphate + Thymine in the cytosol. Thymidine phosphorylase (EC 2.4.2.4), encoded by WP_023646873.1.
- Guanine + 5-Phospho-alpha-D-ribose 1-diphosphate => GMP + Diphosphate in the cytosol. Guanine phosphoribosyltransferase (EC 2.4.2.8), encoded by WP_023645038.1.
- ATP + GMP <=> ADP + GDP in the cytosol. Guanylate kinase (GMP:ATP) (EC 2.7.4.8), no gene assigned.
- Guanosine + Phosphate <=> Guanine + Alpha-D-Ribose 1-phosphate in the cytosol. Purine-nucleoside phosphorylase (Guanosine) (EC 2.4.2.15), encoded by WP_023646866.1.
- Adenosine + Phosphate <=> Adenine + Alpha-D-Ribose 1-phosphate in the cytosol. Purine-nucleoside phosphorylase (Adenosine) (EC 2.4.2.1), encoded by WP_023646866.1.
- Adenine + H+ + H2O => Hypoxanthine + Ammonium in the cytosol. Adenine deaminase (EC 3.5.4.2), encoded by WP_023647302.1.
- Adenine + 5-Phospho-alpha-D-ribose 1-diphosphate => AMP + Diphosphate in the cytosol. Adenine phosphoribosyltransferase (EC 2.4.2.8), encoded by WP_023645912.1.
- Phosphate + Xanthosine <=> Alpha-D-Ribose 1-phosphate + Xanthine in the cytosol. Purine-nucleoside phosphorylase (Xanthosine) (EC 2.4.2.1), encoded by WP_023646866.1.
- AMP + ATP <=> 2 ADP in the cytosol. Adenylate kinase (EC 2.7.4.3), encoded by WP_023647003.1.
- AMP + GTP <=> ADP + GDP in the cytosol. Adentylate kinase (GTP) (EC 2.7.4.4), encoded by WP_023647003.1.
- AMP + ITP <=> ADP + IDP in the cytosol. Adentylate kinase (ITP), encoded by WP_023647003.1.
- ATP => CAMP + Diphosphate in the cytosol. Adenylate cyclase (EC 4.6.1.1), encoded by WP_023646063.1 or WP_023646846.1 or WP_051339282.1 or WP_081692743.1.
- CAMP + H2O => AMP + H+ in the cytosol. 3',5'-cyclic-nucleotide phosphodiesterase (EC 3.1.4.53), encoded by WP_081692586.1.
- Adenosine + ATP => ADP + AMP + H+ in the cytosol. Adenosine kinase (EC 2.7.1.74), encoded by WP_023645721.1.
- Cytosine + H+ + H2O => Ammonium + Uracil in the cytosol. Cytosine deaminase (EC 3.5.4.1), encoded by WP_023647499.1.
- 5-Phospho-alpha-D-ribose 1-diphosphate + Uracil => Diphosphate + UMP in the cytosol. Uracil phosphoribosyltransferase (EC 2.4.2.9), encoded by WP_023645942.1 or WP_023647501.1.
- H2O + UMP => Phosphate + Uridine in the cytosol. 5'-nucleotidase (UMP) (EC 3.1.3.5), encoded by WP_051339118.1.
- ATP + UMP <=> ADP + UDP in the cytosol. UMP kinase (EC 2.7.4.4), encoded by WP_023646014.1 or WP_023646323.1.
- Cytidine + H+ + H2O => Ammonium + Uridine in the cytosol. Cytidine deaminase (EC 3.5.4.5), encoded by WP_081692602.1.
- ATP + CMP <=> ADP + CDP in the cytosol. Cytidylate kinase (CMP) (EC 2.7.4.25), encoded by WP_023646014.1.
- ATP + CDP <=> ADP + CTP in the cytosol. Nucleoside-diphosphate kinase (ATP:CDP) (EC 2.7.4.6), encoded by WP_023645414.1.
- CTP + H2O => CDP + H+ + Phosphate in the cytosol. Nucleoside-triphosphatase (CTP) (EC 3.6.1.5), encoded by WP_023646631.1.
- CDP + Reduced thioredoxin => DCDP + H2O + Oxidized thioredoxin in the cytosol. Ribonucleoside-diphosphate reductase (CDP) (EC 1.17.4.1), encoded by WP_023645820.1 or WP_023645855.1 or WP_023647632.1.
- ATP + DCMP <=> ADP + DCDP in the cytosol. Cytidylate kinase (dCMP) (EC 2.7.4.25), encoded by WP_023646014.1.
- ATP + DCDP <=> ADP + DCTP in the cytosol. Nucleoside-diphosphate kinase (ATP:dCDP) (EC 2.7.4.6), encoded by WP_023645414.1.
- DCTP + H+ + H2O => DUTP + Ammonium in the cytosol. DCTP deaminase (EC 3.5.4.13), encoded by WP_023647753.1.
- DUTP + H2O => DUMP + H+ + Diphosphate in the cytosol. DUTP diphosphatase (EC 3.6.1.23), encoded by WP_023645859.1 or WP_023646991.1.
- DUMP + H2O => Deoxyuridine + Phosphate in the cytosol. 5'-nucleotidase (dUMP) (EC 3.1.3.89), encoded by WP_051339118.1.
- ATP + Deoxyuridine => ADP + DUMP + H+ in the cytosol. Deoxyuridine kinase (ATP:Deoxyuridine) (EC 2.7.1.21), encoded by WP_023646420.1.
- DUMP + 5,10-Methylenetetrahydrofolate => 7,8-Dihydrofolate + DTMP in the cytosol. Thymidylate synthase (EC 2.1.1.45), encoded by WP_023646276.1.
- ATP + DTMP <=> ADP + DTDP in the cytosol. DTMP kinase (EC 2.7.4.9), encoded by WP_023647216.1.
- ATP + DTDP <=> ADP + DTTP in the cytosol. Nucleoside-diphosphate kinase (ATP:dTDP) (EC 2.7.4.6), encoded by WP_023645414.1.
- DTTP + H2O => DTMP + H+ + Diphosphate in the cytosol. Nucleoside triphosphate pyrophosphorylase (dttp) (EC 3.6.1.19), encoded by WP_023646991.1 or WP_038273475.1.
- DTMP + H2O => Phosphate + Thymidine in the cytosol. 5'-nucleotidase (dTMP) (EC 3.1.3.89), encoded by WP_051339118.1.
- ATP + Thymidine => ADP + DTMP + H+ in the cytosol. Thymidine kinase (ATP:thymidine) (EC 2.7.1.21), encoded by WP_023646420.1.
- ATP + DUMP <=> ADP + DUDP in the cytosol. Uridylate kinase (dUMP) (EC 2.7.4.9), encoded by WP_023647216.1.
- ATP + DUDP <=> ADP + DUTP in the cytosol. Nucleoside-diphosphate kinase (ATP:dUDP) (EC 2.7.4.6), encoded by WP_023645414.1.
- DCTP + H2O => DCMP + H+ + Diphosphate in the cytosol. Nucleoside triphosphate pyrophosphorylase (dctp) (EC 3.6.1.65), encoded by WP_023645854.1 or WP_023646517.1 or WP_023646991.1 or WP_038273475.1.
- CTP + H2O => CMP + H+ + Diphosphate in the cytosol. Nucleoside triphosphate pyrophosphorylase (ctp) (EC 3.6.1.8), encoded by WP_023645854.1 or WP_023646517.1 or WP_038273475.1.
- Deoxyadenosine + H+ + H2O => Deoxyinosine + Ammonium in the cytosol. Deoxyadenosine deaminase (EC 3.5.4.4), encoded by WP_023647565.1.
- 2 GTP => 2 Diphosphate + Cyclic diguanosine monophosphate in the cytosol. Diguanylate cyclase, encoded by WP_023646141.1 or WP_023647725.1 or WP_029015390.1 or WP_081692474.1 or WP_081692586.1.
- GTP + 2 H2O => GMP + 2 H+ + 2 Phosphate in the cytosol. GTP diphosphohydrolase (EC 3.6.1.5), encoded by WP_023645914.1.
- GTP + H+ + H2O => Ammonium + XTP in the cytosol. GTP amine hydrolysis (spontaneous), spontaneous (no gene).
- H2O + XTP => H+ + Diphosphate + Xanthosine 5'-phosphate in the cytosol. Nucleoside triphosphate pyrophosphorylase (xtp) (EC 3.6.1.66), encoded by WP_023646780.1.
- H2O + 5-Phosphoguanylyl(3->5)guanosine => 2 GMP + H+ in the cytosol. Linear diguanylate phosphodiesterase, no gene assigned.
- ATP + GDP <=> ADP + GTP in the cytosol. Nucleoside-diphosphate kinase (ATP:GDP) (EC 2.7.4.6), encoded by WP_023645414.1.
- ATP + UDP <=> ADP + UTP in the cytosol. Nucleoside-diphosphate kinase (ATP:UDP) (EC 2.7.4.6), encoded by WP_023645414.1.
- H2O + UTP => H+ + Diphosphate + UMP in the cytosol. Nucleoside triphosphate pyrophosphorylase (utp) (EC 3.6.1.8), encoded by WP_038273475.1.
- ATP + H+ + Nicotinate D-ribonucleotide <=> Deamino-NAD+ + Diphosphate in the cytosol. Nicotinate-nucleotide adenylyltransferase (EC 2.7.7.18), encoded by WP_081692504.1.
- H2O + ITP => H+ + IDP + Phosphate in the cytosol. Nucleoside-triphosphatase (ITP) (EC 3.6.1.5), encoded by WP_023646631.1.
- GTP + H2O => GDP + H+ + Phosphate in the cytosol. Nucleoside-triphosphatase (GTP) (EC 3.6.5.6), encoded by WP_023646631.1.
- GTP + H2O => GMP + H+ + Diphosphate in the cytosol. Nucleoside triphosphate pyrophosphorylase (gtp) (EC 3.6.1.8), encoded by WP_023647033.1 or WP_038273475.1.
- ATP + H2O => AMP + H+ + Diphosphate in the cytosol. Nucleoside triphosphate pyrophosphorylase (atp) (EC 3.6.1.8), encoded by WP_038273475.1.
- GTP + H2O => Guanosine + Inorganic triphosphate in the cytosol. Nucleoside triphosphate tripolyhydrolase, encoded by WP_051339056.1.
- ADP + Reduced thioredoxin => DADP + H2O + Oxidized thioredoxin in the cytosol. Ribonucleoside-diphosphate reductase (ADP) (EC 1.17.4.1), encoded by WP_023645820.1 or WP_023645855.1 or WP_023647632.1.
- ATP + DAMP <=> ADP + DADP in the cytosol. Deoxyadenylate kinase (EC 2.7.4.3), encoded by WP_081692657.1.
- ATP + DADP <=> ADP + DATP in the cytosol. Nucleoside-diphosphate kinase (ATP:dADP) (EC 2.7.4.6), encoded by WP_023645414.1.
- DATP + H2O => DAMP + H+ + Diphosphate in the cytosol. Nucleoside triphosphate pyrophosphorylase (datp) (EC 3.6.1.19), encoded by WP_038273475.1.
- GDP + Reduced thioredoxin => DGDP + H2O + Oxidized thioredoxin in the cytosol. Ribonucleoside-diphosphate reductase (GDP) (EC 1.17.4.1), encoded by WP_023645820.1 or WP_023645855.1 or WP_023647632.1.
- ATP + DGDP <=> ADP + DGTP in the cytosol. Nucleoside-diphosphate kinase (ATP:dGDP) (EC 2.7.4.6), encoded by WP_023645414.1.
- DGTP + H2O => Deoxyguanosine + Inorganic triphosphate in the cytosol. Nucleoside triphosphate tripolyhydrolase (EC 3.1.5.1), encoded by WP_051339056.1.
- Reduced thioredoxin + UDP => DUDP + H2O + Oxidized thioredoxin in the cytosol. Ribonucleoside-diphosphate reductase (UDP) (EC 1.17.4.1), encoded by WP_023645820.1 or WP_023645855.1 or WP_023647632.1.

Subsystem: Nucleotide Salvage Pathway